MapMan bin: RNA biosynthesis > RNA polymerase II-dependent transcription
Species: Chondrus crispus
Database: MapMan bin assignment (Mercator4 X4, Ensembl Plants 39)
Identifier: 15.3
Parent bin: RNA biosynthesis
Child terms with annotated genes: RNA biosynthesis > RNA polymerase II-dependent transcription > phosphorylation/dephosphorylation (2); RNA biosynthesis > RNA polymerase II-dependent transcription > pre-initiation complex (19); RNA biosynthesis > RNA polymerase II-dependent transcription > PAF1C transcription initiation and elongation complex (4); RNA biosynthesis > RNA polymerase II-dependent transcription > SPT4/5 transcription elongation factor complex (1); RNA biosynthesis > RNA polymerase II-dependent transcription > SAGA transcription co-activator complex (6); RNA biosynthesis > RNA polymerase II-dependent transcription > MEDIATOR transcription co-activator complex (3); RNA biosynthesis > RNA polymerase II-dependent transcription > ELONGATOR transcription elongation complex (4); RNA biosynthesis > RNA polymerase II-dependent transcription > transcription termination (1); RNA biosynthesis > RNA polymerase II-dependent transcription > miRNA biogenesis (2)

RNA biosynthesis > RNA polymerase II-dependent transcription > phosphorylation/dephosphorylation (2):
- CHC_T00008618001 (Cyclin-dependent kinase C-1, CDKC-1)
- CHC_T00008528001 (Cyclin-dependent kinase C-2, CDKC-2)

RNA biosynthesis > RNA polymerase II-dependent transcription > pre-initiation complex (19):
- CHC_T00001324001 (hypothetical protein)
- CHC_T00001333001 (hypothetical protein)
- CHC_T00001677001 (hypothetical protein)
- CHC_T00002195001 (hypothetical protein)
- CHC_T00002345001 (hypothetical protein)
- CHC_T00003258001 (hypothetical protein)
- CHC_T00003332001 (hypothetical protein)
- CHC_T00004177001 (hypothetical protein)
- CHC_T00004761001 (hypothetical protein)
- CHC_T00005127001 (hypothetical protein)
- CHC_T00005348001 (hypothetical protein)
- CHC_T00005828001 (hypothetical protein)
- CHC_T00006317001 (hypothetical protein)
- CHC_T00006330001 (hypothetical protein)
- CHC_T00006438001 (hypothetical protein)
- CHC_T00006885001 (hypothetical protein)
- CHC_T00007214001 (hypothetical protein)
- CHC_T00008163001 (hypothetical protein)
- CHC_T00008450001 (TATA-box binding protein-associated factor 12)

RNA biosynthesis > RNA polymerase II-dependent transcription > PAF1C transcription initiation and elongation complex (4):
CHC_T00006023001, CHC_T00005358001, CHC_T00003412001, CHC_T00000104001

RNA biosynthesis > RNA polymerase II-dependent transcription > SPT4/5 transcription elongation factor complex (1):
- CHC_T00001634001 (hypothetical protein)

RNA biosynthesis > RNA polymerase II-dependent transcription > SAGA transcription co-activator complex (6):
CHC_T00001386001, CHC_T00004177001, CHC_T00005828001, CHC_T00008009001, CHC_T00008450001, CHC_T00009270001

RNA biosynthesis > RNA polymerase II-dependent transcription > MEDIATOR transcription co-activator complex (3):
CHC_T00008701001, CHC_T00005539001, CHC_T00008742001

RNA biosynthesis > RNA polymerase II-dependent transcription > ELONGATOR transcription elongation complex (4):
CHC_T00003648001, CHC_T00004087001, CHC_T00007877001, CHC_T00009566001

RNA biosynthesis > RNA polymerase II-dependent transcription > transcription termination (1):
CHC_T00001456001

RNA biosynthesis > RNA polymerase II-dependent transcription > miRNA biogenesis (2):
CHC_T00001931001, CHC_T00010216001
